MapMan bin: Protein homeostasis > ubiquitin-proteasome system > 26S proteasome
Species: Trifolium pratense
Database: MapMan bin assignment (PLAZA 5.0)
Identifier: 19.2.5
Parent bin: Protein homeostasis > ubiquitin-proteasome system
Child terms with annotated genes: Protein homeostasis > ubiquitin-proteasome system > 26S proteasome > 20S core particle (21); Protein homeostasis > ubiquitin-proteasome system > 26S proteasome > 19S regulatory particle (33); Protein homeostasis > ubiquitin-proteasome system > 26S proteasome > regulation (1)

Protein homeostasis > ubiquitin-proteasome system > 26S proteasome > 20S core particle (21):
- TPR.G3493
- TPR.G26906
- TPR.G39008
- TPR.G12492
- TPR.G19484
- TPR.G28221
- TPR.G6653
- TPR.G11723
- TPR.G37956
- TPR.G25817
- TPR.G26137
- TPR.G1129
- TPR.G33827
- TPR.G19488
- TPR.G25883
- TPR.G20162
- TPR.G2495
- TPR.G15206
- TPR.G27967
- TPR.G31019
- TPR.G6863

Protein homeostasis > ubiquitin-proteasome system > 26S proteasome > 19S regulatory particle (33):
TPR.G10057, TPR.G10133, TPR.G10456, TPR.G10541, TPR.G12225, TPR.G12873, TPR.G13178, TPR.G1331, TPR.G13686, TPR.G13897, TPR.G16299, TPR.G16844, TPR.G19451, TPR.G19495, TPR.G19844, TPR.G2195, TPR.G23888, TPR.G25470, TPR.G26388, TPR.G26456, TPR.G27068, TPR.G30457, TPR.G31064, TPR.G32186, TPR.G37007,
TPR.G37079, TPR.G37528, TPR.G38091, TPR.G39002, TPR.G4478, TPR.G5998, TPR.G6056, TPR.G9354

Protein homeostasis > ubiquitin-proteasome system > 26S proteasome > regulation (1):
- TPR.G34923
